Coenzyme A biosynthesis in Rhodanobacter lindaniclasticus

Class: Cofactor biosynthesis. Proteins placed by automatic annotation (unreviewed entries).

Sub-pathway: CoA from (R)-pantothenate
Step 1 of 5: pantothenate kinase (EC 2.7.1.33). Genes: coaX (B1991_16285, A0A4S3KBH7)
  (R)-pantothenate + ATP = (R)-4'-phosphopantothenate + ADP + H(+) [RHEA:16373]
Step 3 of 5: phosphopantothenoylcysteine decarboxylase (EC 4.1.1.36); phosphopantothenate--cysteine ligase (CTP) (EC 6.3.2.5). Genes: coaBC (B1991_00525, A0A4S3KQ27)
  N-[(R)-4-phosphopantothenoyl]-L-cysteine + H(+) = (R)-4'-phosphopantetheine + CO2 [RHEA:16793]
  (R)-4'-phosphopantothenate + L-cysteine + CTP = N-[(R)-4-phosphopantothenoyl]-L-cysteine + CMP + diphosphate + H(+) [RHEA:19397]
Step 4 of 5: pantetheine-phosphate adenylyltransferase (EC 2.7.7.3). Genes: coaD (B1991_14825, A0A4S3KCC9)
  (R)-4'-phosphopantetheine + ATP + H(+) = 3'-dephospho-CoA + diphosphate [RHEA:19801]
Step 5 of 5: dephospho-CoA kinase (EC 2.7.1.24). Genes: coaE (B1991_01635, A0A4S3KME7)
  3'-dephospho-CoA + ATP = ADP + CoA + H(+) [RHEA:18245]
